MapMan bin: Cell cycle organisation > cytokinesis > phragmoplast disassembly > Katanin ATP-dependent microtubule severing complex
Species: Davidia involucrata
Database: MapMan bin assignment (PLAZA 5.0)
Identifier: 13.4.4.2
Parent bin: Cell cycle organisation > cytokinesis > phragmoplast disassembly
Child terms with annotated genes: Cell cycle organisation > cytokinesis > phragmoplast disassembly > Katanin ATP-dependent microtubule severing complex > catalytic component (1); Cell cycle organisation > cytokinesis > phragmoplast disassembly > Katanin ATP-dependent microtubule severing complex > regulatory component (4)

Cell cycle organisation > cytokinesis > phragmoplast disassembly > Katanin ATP-dependent microtubule severing complex > catalytic component (1):
Dinv30539

Cell cycle organisation > cytokinesis > phragmoplast disassembly > Katanin ATP-dependent microtubule severing complex > regulatory component (4):
Dinv11939, Dinv17664, Dinv39788, Dinv40517
